XMP biosynthesis via de novo pathway in Bhargavaea ginsengi

Class: Purine metabolism. Proteins placed by automatic annotation (unreviewed entries).

Sub-pathway: XMP from IMP
Step 1 of 1: IMP dehydrogenase (EC 1.1.1.205). Genes: guaB (SAMN04488127_3120, A0A1H7CBA3)
  IMP + NAD(+) + H2O = XMP + NADH + H(+) [RHEA:11708]
